Organism: Candidatus Naiadarchaeum limnaeum. Proteins placed by automatic annotation (unreviewed entries).

Member: diphthine synthase (EC 2.1.1.98). Genes: dph5 (H1016_01975, A0A832URH5)
  2-[(3S)-amino-3-carboxypropyl]-L-histidyl-[translation elongation factor 2] + 3 S-adenosyl-L-methionine = diphthine-[translation elongation factor 2] + 3 S-adenosyl-L-homocysteine + 3 H(+) [RHEA:36415]
Member: 2-(3-amino-3-carboxypropyl)histidine synthase (EC 2.5.1.108). Genes: dph2 (H1016_00395, A0A832V2U8)
  L-histidyl-[translation elongation factor 2] + S-adenosyl-L-methionine = 2-[(3S)-amino-3-carboxypropyl]-L-histidyl-[translation elongation factor 2] + S-methyl-5'-thioadenosine + H(+) [RHEA:36783]

Pathway: peptidyl-diphthamide biosynthesis (protein modification) in Candidatus Naiadarchaeum limnaeum.
